1-deoxy-D-xylulose 5-phosphate biosynthesis in Phytopseudomonas daroniae

Class: Metabolic intermediate biosynthesis. Proteins placed by automatic annotation (unreviewed entries).

Sub-pathway: 1-deoxy-D-xylulose 5-phosphate from D-glyceraldehyde 3-phosphate and pyruvate
Step 1 of 1: 1-deoxy-D-xylulose-5-phosphate synthase (EC 2.2.1.7). Genes: dxs (DNK06_07990, A0A4Q9QNY3)
  D-glyceraldehyde 3-phosphate + pyruvate + H(+) = 1-deoxy-D-xylulose 5-phosphate + CO2 [RHEA:12605]
